MapMan bin: RNA processing > organelle machinery > RNA modification > C-to-U RNA editing > PPR-type RNA editing factor activities > RNA editing factor (CLB19)
Species: Lotus japonicus
Database: MapMan bin assignment (MapMan store resource 543)
Identifier: 16.6.2.2.4.41
Parent bin: RNA processing > organelle machinery > RNA modification > C-to-U RNA editing > PPR-type RNA editing factor activities

Genes assigned to this bin (1):
- lotjagi3g1v0181700
